Inorganic Ion Transport and Metabolism in Candidatus Palibaumannia cicadellinicola
Subsystem of KBase model GCF_000754265.1, a genome-scale metabolic model of Candidatus Palibaumannia cicadellinicola. It holds 4 reactions and 4 genes.
The model file names no subsystems; reactions are grouped by the subsystem or pathway that their identifiers have in BiGG, VMH, KEGG or MetaCyc, so a group may be only a fragment of its pathway.

1. zinc transport via ABC system, EC 3.A.1.15.-, 7.2.2.s
   H2O [cytosol] + ATP [cytosol] + Zn2+ [extracellular space] => ADP [cytosol] + Phosphate [cytosol] + Zn2+ [cytosol] + H+ [cytosol]
   Genes: IM45_RS00595

2. sulfate-transporting ATPase, EC 3.6.3.25
   H2O [cytosol] + ATP [cytosol] + Sulfate [extracellular space] => ADP [cytosol] + Phosphate [cytosol] + Sulfate [cytosol] + H+ [cytosol]
   Genes: IM45_RS00440 and IM45_RS00445 and IM45_RS00450

3. ATP phosphohydrolase (ferric-ion-transporting), EC 3.6.3.30, 7.2.2.e
   H2O [cytosol] + ATP [cytosol] + fe3 [extracellular space] => ADP [cytosol] + Phosphate [cytosol] + H+ [cytosol] + fe3 [cytosol]

4. thiosulfate transport via ABC system, EC 3.6.3.25, 7.3.2.d
   H2O [cytosol] + ATP [cytosol] + H2S2O3 [extracellular space] => ADP [cytosol] + Phosphate [cytosol] + H+ [cytosol] + H2S2O3 [cytosol]
   Genes: IM45_RS00450